Organism: Canis familiaris

Inferred computationally, by protein orthology, from the curated human pathway; names of forms and residue numbers follow that pathway's proteins.

Steps in order:

Step 1. UNC119B binds myristoylated proteins
Reaction: MyrG2-NPHP3 + UNC119B -> UNC119B:myristoylated ciliary cargo
Takes place in: cytosol
Where:
  MyrG2-NPHP3: with N-myristoylglycine at 2
  UNC119B:myristoylated ciliary cargo = complex of MyrG2-NPHP3, UNC119B
References, PMID: 22884633, 22085962, 19850956
Next: step 2

Step 2. UNC119B stimulates translocation of myristoylated ciliary cargo to the primary cilium
Reaction: UNC119B:myristoylated ciliary cargo [cytosol] -> UNC119B:myristoylated ciliary cargo [cilium]
References, PMID: 22085962
Next: step 3

Step 3. ARL3:GTP binds the UNC119B complex
Reaction: UNC119B:myristoylated ciliary cargo + ARL3:GTP -> ARL3:GTP:UNC119B:myristoylated ciliary cargo
Takes place in: cilium
Where:
  ARL3:GTP = complex of ARL3, GTP
  ARL3:GTP:UNC119B:myristoylated ciliary cargo = complex of UNC119B:myristoylated ciliary cargo, ARL3:GTP
References, PMID: 16525022, 22085962
Next: step 4

Step 4. Myristoylated NPHP3 translocates into the ciliary membrane
Reaction: ARL3:GTP:UNC119B:myristoylated ciliary cargo -> MyrG2-NPHP3 + ARL3:GTP:UNC119B
Takes place in: cilium
Where:
  ARL3:GTP:UNC119B = complex of ARL3:GTP, UNC119B
References, PMID: 22960633, 22085962
Next: step 5

Step 5. RP2 binds ARL3:GTP:UNC119B
Reaction: ARL3:GTP:UNC119B + RP2 -> RP2:ARL3:GTP:UNC119B
Takes place in: cilium
Where:
  RP2:ARL3:GTP:UNC119B = complex of ARL3:GTP:UNC119B, RP2
References, PMID: 18376416, 20106869, 22884633, 16472755, 21285245, 22085962, 18588884, 22389062
Next: step 6

Step 6. RP2 activates the GTPase activity of ARL3
Reaction: RP2:ARL3:GTP:UNC119B -> RP2:ARL3:GTP:UNC119B
Takes place in: cilium
Enzyme or catalyst: RP2, GTPase activator activity
References, PMID: 18376416, 20106869, 22884633, 16472755, 21285245, 22085962, 18588884, 22389062
Next: step 7

Step 7. ARL3 hydrolyzes GTP
Reaction: RP2:ARL3:GTP:UNC119B -> RP2:ARL3:GDP:UNC119B
Takes place in: cilium
Enzyme or catalyst: RP2:ARL3:GTP:UNC119B, GTPase activity (EC 3.6.5.-)
Where:
  RP2:ARL3:GDP:UNC119B = complex of RP2, ARL3:GDP, UNC119B
  ARL3:GDP = complex of GDP, ARL3
References, PMID: 18376416, 20106869, 22884633, 16472755, 21285245, 22085962, 18588884, 22389062
Next: step 8

Step 8. RP2:ARL3:GDP:UNC119B dissociates
Reaction: RP2:ARL3:GDP:UNC119B -> RP2 + ARL3:GDP + UNC119B
Takes place in: cilium
References, PMID: 22884633, 22085962

Participating genes (4): ARL3, NPHP3, RP2, UNC119B

These steps make up the pathway: Trafficking of myristoylated proteins to the cilium
Reactome R-CFA-5624138; GO: cilium assembly (GO:0060271)

Parent pathway: Cargo trafficking to the periciliary membrane

References, PMID: 20530210, 22884633, 22085962, 22389062